wax esters biosynthesis II

Organism: Zea mays
Source: MaizeCyc Gramene table (computationally predicted pathway/genome database)

Identifier: PWY-5885
Synonyms: WS/DGAT biosynthesis; petunia wax biosynthesis
Pathway class: Fatty Acid and Lipid Biosynthesis
Linked pathways: a long-chain fatty acid -> very long chain fatty acid biosynthesis
Expected taxonomic range: Bacteria; Viridiplantae; Fungi
Expected taxonomic range: Bacteria; Viridiplantae; Fungi
References: PMID 17323080

Summary (from the reference record of this pathway):
Wax ester biosynthesis is carried out by several of unrelated acyltransferase. Three distinct types have been identified; the wax synthases from Simmondsia chinensis, the enzymes of the wax ester sythase/diacylglycerol acyltransferase (WS/DGAT) route (described here), and a third type identified in mammals that is involved in wax production within sebum and mebium glands [PMID 15220349]. The WS/DGAT directed wax biosynthesis pathway is not widely distributed among prokaryotes, although it is relatively common in the Actinomycetes, especially in the Mycobacterium genus. Among plants, the sequenced genome of Arabidopsis contains 11 homologue's of WS/DGAT and the Oryza genome has 3 homologues. EST data suggests that the pathway is widely spread among angiosperms and gymnosperms. Studies of the enzyme from Petunia showed that wax esters biosythesis occurs in petals and uses very-long-chain fatty acids (VLCFA) (elongated from small to medium length fatty acids), which are esterified to a short chain alcohol [PMID 17323080].

Reactions in order:
1. a 1,2-diacyl-sn-glycerol + an acyl-CoA => a triacyl-sn-glycerol + coenzyme A (EC 2.3.1.20; DIACYLGLYCEROL-O-ACYLTRANSFERASE-RXN)
   enzyme: Phospholipid:diacylglycerol acyltransferase, encoded by GBWI-59299, GBWI-55098, GBWI-80448
   enzyme: Long-chain-alcohol O-fatty-acyltransferase, encoded by GBWI-76565
   enzyme: Diacylglycerol O-acyltransferase, encoded by GBWI-65629, GBWI-71106, GBWI-69199, GBWI-63030, GBWI-52037, GBWI-62413

Genes (10): GBWI-59299, GBWI-76565, GBWI-65629, GBWI-55098, GBWI-71106, GBWI-69199, GBWI-80448, GBWI-63030, GBWI-52037, GBWI-62413
